1,6-anhydro-N-acetylmuramate degradation in Legionella israelensis

Class: Amino-sugar metabolism. Proteins placed by automatic annotation (unreviewed entries).

Member: anhydro-N-acetylmuramic acid kinase (EC 2.7.1.170). Genes: anmK (Lisr_2050, A0A0W0VH59)
  1,6-anhydro-N-acetyl-beta-muramate + ATP + H2O = N-acetyl-D-muramate 6-phosphate + ADP + H(+) [RHEA:24952]
